Organism: Roseovarius bejariae. Proteins placed by automatic annotation (unreviewed entries).

Member: 6-carboxytetrahydropterin synthase (EC 4.1.2.50). Genes: queD (FDP25_14750, A0A844D5T6)
  7,8-dihydroneopterin 3'-triphosphate + H2O = 6-carboxy-5,6,7,8-tetrahydropterin + triphosphate + acetaldehyde + 2 H(+) [RHEA:27966]
Member: 7-carboxy-7-deazaguanine synthase (EC 4.3.99.3). Genes: queE (FDP25_14755, A0A844CX71)
  6-carboxy-5,6,7,8-tetrahydropterin + H(+) = 7-carboxy-7-carbaguanine + NH4(+) [RHEA:27974]
Member: 7-cyano-7-deazaguanine synthase (EC 6.3.4.20). Genes: queC (FDP25_14745, A0A844CPD2)
  7-carboxy-7-carbaguanine + NH4(+) + 2 ATP = 7-cyano-7-carbaguanine + 2 AMP + 2 diphosphate + 2 H(+) [RHEA:27982]

Pathway: 7-cyano-7-deazaguanine biosynthesis (purine metabolism) in Roseovarius bejariae.
